Pathway: Two-component system - Desulfovibrio aminophilus
KEGG pathway dami02020
Organism: Desulfovibrio aminophilus (Prokaryotes > Bacteria > Thermodesulfobacteriota > Desulfovibrio)
Genes are placed on KEGG's reference pathway by orthology. The organism may not use every step.
Only part of this genome's gene assignments is listed here.
Class: Environmental Information Processing > Signal transduction

[Genes]
* rpoN (ACEB74_03055): RNA polymerase sigma-54 factor [K03092]
